Biosynthesis of unsaturated fatty acids - Bordetella bronchiseptica S798
KEGG pathway bbx01040
Organism: Bordetella bronchiseptica S798 (Prokaryotes > Bacteria > Betaproteobacteria > Bordetella)
Genes are placed on KEGG's reference pathway by orthology. The organism may not use every step.
Class: Metabolism > Lipid metabolism

## Reactions
  Palmitoyl-CoA => Hexadecanoic acid. Palmitoyl-CoA + H2O <=> CoA + Hexadecanoic acid (R01274, EC 3.1.2.2, 3.1.2.-). Catalysed by acyl-CoA thioesterase I: tesA (BBS798_2836).
  Stearoyl-CoA => Oleoyl-CoA. Stearoyl-CoA + 2 Ferrocytochrome b5 + Oxygen + 2 H+ <=> Oleoyl-CoA + 2 Ferricytochrome b5 + 2 H2O (R02222, EC 1.14.19.1). Catalysed by stearoyl-CoA desaturase (Delta-9 desaturase): BBS798_2076.
  Palmitoyl-CoA => Palmitoleoyl-CoA. Palmitoyl-CoA + 2 Ferrocytochrome b5 + Oxygen + 2 H+ <=> Palmitoleoyl-CoA + 2 Ferricytochrome b5 + 2 H2O (R12173, EC 1.14.19.1). Catalysed by stearoyl-CoA desaturase (Delta-9 desaturase): BBS798_2076.
